Glycolysis in senescence
Organism: Danio rerio. WikiPathways WP5049.
This pathway was inferred from Homo sapiens pathway WP5049.gpml (WP5049_r141824) with a 100.0% conversion rate.
Classified as: cellular senescence pathway; glycolysis pathway; classic metabolic pathway

Glycolysis appears to be upregulated in most senescent phenotypes. This is hypothesized to match with the increased need for proteins and lipids needed for senescence-associated events such as extracellular secretions (SASP) and cell enlargement (Wiley & Campisi, 2016). It is also supposed to cause an increase in NF-κB signalling and cause inflammatory cascades associated with senescence. Glycolysis is also responsible for increased lactate production by producing pyruvate, along with several other mechanisms including upregulated lactate dehydrogenase (LDHA), pyruvate kinase (PKM), serinolysis and glutaminolysis. Pyruvate kinase (PKM) is responsible for the last conversion step of glycolysis, producing pyruvate. The enzyme is upregulated in replicative senescence and leads to increased TCA activity and oxygen consumption rate (Sabbatinelli et al., 2019). Findings were similar in another study on oncogene-induced senescence (OIS) (Dörr et al., 2013). PKM is also thought to increase lactate production indirectly (Zwerschke et al., 2003). In parallel, lactate dehydrogenase (LDHA) is also upregulated, which leads to this increase in lactate levels in senescent cells. Senescence induced by oncogenes also has an impact on serinolysis and glutaminolysis. These are processes in which serine and glutamine are consumed to produce energy. They usually take place in tumour cells as an alternative source of energy, and produce lactate (among others) as a by-product. It has been found that both processes are increased in OIS, and lead to increases in lactate levels (Mazurek et al., 2001). Such increased levels of lactate lead to several events associated with senescence, such as tumorigenesis, wound healing and evasion from immune responses (Nacarelli & Sell, 2017). 

The upregulation of several glycolytic enzymes seems to mediate increased glycolysis in various types of induced senescence. Depending on the stimulus, various proteins and genes influence glycolytic rates. For example, in irradiation-induced senescence, this effect seems to be mediated by AMPK activation and NF-kB signalling (Nacarelli & Sell, 2017). Similarly, in OIS, the retinoblastoma protein appears to upregulate glycolytic genes (Nacarelli & Sell, 2017). The very important p53 is known to be a central mediator of senescence, due to its role in cell cycle regulation. It has been found to negatively affect glycolysis (Gu et al., 2018). However it also has an indirect positive effect on it, by activating G6PDH in stressed cells (Jiang et al., 2011). TP53 is therefore thought to have a regulatory role on glycolysis and is interesting in the context of senescence.

While most glycolytic enzymes are upregulated (Zwerschke et al., 2003), GAPDH seems to decrease. This may partially be explained by the sensitivity of the enzyme to oxidative stress.

Interactions (the order is not curated; it follows the arrows of the diagram):
1. (eno1a, aldoca, hk1, PGM, pgk1, pkma) stimulates [Glycolysis]
2. [Glycolysis] stimulates [TCA cycle]
3. [Glycolysis] stimulates [NF-kB signaling]
4. [Glycolysis] stimulates Pyruvate (stimulated by pkma)
5. [Glycolysis] stimulates (Lipids, Proteins) (Increased glycolysis is needed to match the demand for lipids and proteins due to the senescent phenotype)
6. [NF-kB signaling] stimulates [Glycolysis]
7. [NF-kB signaling] stimulates Inflammatory signaling cascade
8. Pyruvate stimulates Lactate (catalysed by ldha)
9. Lactate stimulates Acidification of cellular environment
10. Acidification of cellular environment stimulates Wound healing; Tumorigenesis; Evading immune response (PMID 27591812)
11. (Lipids, Proteins) stimulates [Senescence-associated secretory phenotype (SASP)] (PMID 27304503)
12. [Oncogene induced senescence] stimulates pkma (Findings similar to those of replicative senescence were seen with OIS regarding PKM, OCR and TCA activation; PMID 23945590)
13. [Oncogene induced senescence] stimulates rb1 (PMID 27591812)
14. pkma stimulates Oxygen consumption rate
15. pkma stimulates [TCA cycle]
16. pkma stimulates Lactate (PMID 12943534)
17. rb1 stimulates [Glycolysis]
18. [Oxidative stress] -| gapdh (GAPDH is sensitive to oxidative stress, and that may explain why this glycolytic enzyme is downregulated instead of upregulated)
19. gapdh stimulates [Glycolysis]
20. Replicative senescence stimulates pkma (In replicative senescence, PKM1 and PKM2 were upregulated; PMID 31920721)
21. Irradiation stimulates prkaa1 (PMID 27591812)
22. prkaa1 stimulates [NF-kB signaling]
23. tp53 -| [Glycolysis] (PMID 29362483)
24. tp53 stimulates g6pd (stimulated by Stress; PMID 21336310)
25. g6pd stimulates [Glycolysis]
26. (Glutamine, Serine) => Lactate (stimulated by [Oncogene induced senescence]; PMID 11687968)

Genes and proteins (11): eno1a, aldoca, rb1, hk1, g6pd, ldha, prkaa1, pgk1, tp53, gapdh, pkma

Metabolites: Lactate, Pyruvate, Glutamine, PGM, Lipids, Serine, Proteins

Linked pathways: Oxidative stress; Oncogene induced senescence; TCA cycle; Senescence-associated secretory phenotype (SASP); NF-kB signaling; Glycolysis
Diagram labels: Cell enlargement
References:
- Mazurek S et al. (2001) Metabolic cooperation between different oncogenes during cell transformation: interaction between activated ras and HPV-16 E7. Oncogene. PMID 11687968
- Jiang P et al. (2011) p53 regulates biosynthesis through direct inactivation of glucose-6-phosphate dehydrogenase. Nat Cell Biol. PMID 21336310
- Birgit Veldman (2020) Metabolic hallmarks of cellular senescence: highlighting the role of intracellular pathways in various senescent phenotypes Unpublished. NA NA
- Zwerschke W et al. (2003) Metabolic analysis of senescent human fibroblasts reveals a role for AMP in cellular senescence. Biochem J. PMID 12943534
- Nacarelli T et al. (2017) Targeting metabolism in cellular senescence, a role for intervention https://doi.org/10.1016/j.mce.2016.08.049. PMID 27591812
- Wiley CD et al. (2016) From Ancient Pathways to Aging Cells-Connecting Metabolism and Cellular Senescence. Cell Metab. PMID 27304503
- Dörr JR et al. (2013) Synthetic lethal metabolic targeting of cellular senescence in cancer therapy. Nature. PMID 23945590
- Gu J et al. (2018) Inhibition of p53 prevents diabetic cardiomyopathy by preventing early-stage apoptosis and cell senescence, reduced glycolysis, and impaired angiogenesis. Cell Death Dis. PMID 29362483
- Sabbatinelli J et al. (2019) Where Metabolism Meets Senescence: Focus on Endothelial Cells. Front Physiol. PMID 31920721